Organism: Fragaria vesca
Source: MapMan bin assignment (PLAZA 5.0)

Genes assigned to this bin (1):
- FvH4_1g04700

MapMan bin: Coenzyme metabolism > chlorophyll metabolism > chlorophyll catabolism > chlorophyll b reductase complex > component NYC1
Identifier: 7.13.2.4.1
Parent bin: Coenzyme metabolism > chlorophyll metabolism > chlorophyll catabolism > chlorophyll b reductase complex
